Protein biosynthesis > aminoacyl-tRNA synthetase activities > aspartate-tRNA ligase
Medicago truncatula, MapMan bin assignment (PLAZA 5.0)

Identifier: 17.2.4
Parent bin: Protein biosynthesis > aminoacyl-tRNA synthetase activities

Genes assigned to this bin (6):
Medtr4g120810, Medtr1g113700, Medtr1g014140, Medtr5g028360, Medtr4g052070, Medtr8g104740
